EMBL GEMs Duganella sacchari Sac 22: Lysine metabolism
Organism: Duganella sacchari Sac 22
8 reactions and 5 genes.
The model file names no subsystems; reactions are grouped by the subsystem or pathway that their identifiers have in BiGG, VMH, KEGG or MetaCyc, so a group may be only a fragment of its pathway.

1. D Lysine2 oxoglutarate aminotransferase
   2-Oxoglutarate + D-Lysine <-> D-Glutamate + 6-Amino-2-oxohexanoate  (cytosol)
   Genes: WP_072785024.1

2. D Lysinepyruvate aminotransferase
   Pyruvate + D-Lysine <-> D-Alanine + 6-Amino-2-oxohexanoate  (cytosol)
   Genes: WP_072785024.1

3. Lysine oxygenase, EC 1.13.12.2
   L-Lysine + O2 -> CO2 + H+ + H2O + 5-Aminopentanamide  (cytosol)
   Genes: WP_072786986.1

4. APENTAMAH, EC 3.5.1.30
   H2O + 5-Aminopentanamide -> 5-Aminopentanoate + Ammonia  (cytosol)

5. 5-aminopentanoate:2-oxoglutarate aminotransferase, EC 2.6.1.48
   2-Oxoglutarate + 5-Aminopentanoate <-> L-Glutamate + 5-Oxopentanoate  (cytosol)

6. Glutarate-semialdehyde:NAD+ oxidoreductase, EC 1.2.1.20
   H2O + NAD+ + 5-Oxopentanoate -> 2 H+ + NADH + Glutarate  (cytosol)
   Genes: WP_008446468.1 or WP_072782941.1

7. Glutaryl-CoA synthetase, EC 6.2.1.6
   ATP + CoA + Glutarate -> ADP + Phosphate + Glutaryl-CoA  (cytosol)

8. Glutaryl-CoA dehydrogenase (citosol), EC 1.3.99.7
   FAD + H+ + Glutaryl-CoA -> Crotonoyl-CoA + CO2 + FADH2  (cytosol)
   Genes: WP_072785969.1